Glycosaminoglycan biosynthesis - keratan sulfate - Zonotrichia leucophrys gambelii (white-crowned sparrow)
KEGG pathway zle00533
Organism: Zonotrichia leucophrys gambelii (white-crowned sparrow) (Eukaryotes > Animals > Birds > Passeriformes)
Projected from a reference pathway through KEGG orthologs, so not all of it need apply to this organism.
Only part of this genome's gene assignments is listed here.
Class: Metabolism > Glycan biosynthesis and metabolism

Keratan sulfate (KS) is a glycosaminoglycan with the basic disaccharide unit of N-acetyllactosamine, Gal(b1-4)GlcNAc(b1-3), with sulfate esters at C-6 of GlcNAc and Gal residues. There are two types of KS distinguished by the protein linkage: type I for N-linked via the N-glycan core structure and type II for O-linked via the O-glycan core 2 structure.

Genes:
* FUT8 (135448436): glycoprotein 6-alpha-L-fucosyltransferase [K00717; EC 2.4.1.68]
* B3GNT2 (135445972): N-acetyllactosaminide beta-1,3-N-acetylglucosaminyltransferase [K00741; EC 2.4.1.149]
* ST3GAL1 (135444682): beta-galactoside alpha-2,3-sialyltransferase (sialyltransferase 4A) [K00780; EC 2.4.3.2, 2.4.3.4]
* ST3GAL3 (135450942): N-acetyllactosaminide alpha-2,3-sialyltransferase (sialyltransferase 6) [K00781; EC 2.4.3.6]
* CHST1 (135448266): keratan sulfate 6-sulfotransferase 1 [K01022; EC 2.8.2.21]
* ST3GAL2 (135452992): beta-galactoside alpha-2,3-sialyltransferase (sialyltransferase 4B) [K03368; EC 2.4.3.2, 2.4.3.4]
* CHST2 (135451765): carbohydrate 6-sulfotransferase 2 [K04745; EC 2.8.2.-]
* 135452789: carbohydrate 6-sulfotransferase 4 [K04746; EC 2.8.2.-]
* B4GALT1 (135459757): beta-1,4-galactosyltransferase 1 [K07966; EC 2.4.1.22, 2.4.1.90, 2.4.1.38, 2.4.1.-]
* B4GALT2 (135451336): beta-1,4-galactosyltransferase 2 [K07967; EC 2.4.1.22, 2.4.1.90, 2.4.1.38, 2.4.1.-]
* 135452320: beta-1,4-galactosyltransferase 3 [K07968; EC 2.4.1.90, 2.4.1.38, 2.4.1.-]
* B4GALT3 (135457766): beta-1,4-galactosyltransferase 3 [K07968; EC 2.4.1.90, 2.4.1.38, 2.4.1.-]
* B4GALT4 (135452331): beta-1,4-galactosyltransferase 4 [K07969; EC 2.4.1.90, 2.4.1.275, 2.4.1.-]
* B3GNT7 (135451889): beta-1,3-N-acetylglucosaminyltransferase 7 [K09664; EC 2.4.1.-]
* 135452607: carbohydrate 6-sulfotransferase 6 [K09671; EC 2.8.2.-]
